# Sulfur relay system - Clostridiales bacterium FE2010
KEGG pathway cbaf04122
Organism: Clostridiales bacterium FE2010 (Prokaryotes > Bacteria > Clostridia > unclassified Eubacteriales)
Genes are placed on KEGG's reference pathway by orthology. The organism may not use every step.
Only part of this genome's gene assignments is listed here.
Class: Genetic Information Processing > Folding, sorting and degradation

[Interactions and regulation (reference wiring, genes placed by orthology)]
  nifS/JS518_03520 [iscS]/JS518_09610 [iscS] activates thiI.

[Genes]
  mnmA (JS518_13020): tRNA 2-thiouridine(34) synthase MnmA [K00566; EC 2.8.1.13]
  thiI (JS518_03525): tRNA 4-thiouridine(8) synthase ThiI [K03151; EC 2.8.1.4]
  JS518_03520: cysteine desulfurase [K04487; EC 2.8.1.7]
  nifS (JS518_05455): cysteine desulfurase NifS [K04487; EC 2.8.1.7]
  JS518_09610: cysteine desulfurase [K04487; EC 2.8.1.7]
